Organism: Wenxinia saemankumensis. Proteins placed by automatic annotation (unreviewed entries).

Sub-pathway: xanthine from guanine
Step 1 of 1: guanine deaminase (EC 3.5.4.3). Genes: SAMN05444417_1389 (A0A1M6CVY1)
  guanine + H2O + H(+) = xanthine + NH4(+) [RHEA:14665]

Pathway: guanine degradation (purine metabolism) in Wenxinia saemankumensis.
